# Cell wall organisation > hemicellulose > xyloglucan > modification and degradation > 1,2-alpha-fucosidase

Organism: Digitaria exilis
Source: MapMan bin assignment (PLAZA 5.0)

Genes assigned to this bin (5):
Dexi2A01G0022760, Dexi9B01G0023730, Dexi9A01G0024420, Dexi2B01G0021360, Dexi9A01G0024430

Identifier: 21.2.1.2.3
Parent bin: Cell wall organisation > hemicellulose > xyloglucan > modification and degradation
